MapMan bin: Cellular respiration > oxidative phosphorylation > NADH dehydrogenase complex > non-core modules > component NduFS5
Species: Zea mays
Database: MapMan bin assignment (PLAZA 5.0)
Identifier: 2.4.1.4.4
Parent bin: Cellular respiration > oxidative phosphorylation > NADH dehydrogenase complex > non-core modules

Genes assigned to this bin (1):
- LOC100285915 (uncharacterized LOC100285915)
